RNA polymerase in Allomuricauda ruestringensis DSM 13258

Genome GCF_000224085.1 (Bacteroidota); 6 of 16 orthologous groups present.

- RpoA, DNA-directed RNA polymerase, alpha subunit/40 kD subunit (COG0202): MURRU_RS03220 (WP_014031987.1, 330 aa)
- RpoB, DNA-directed RNA polymerase, beta subunit/140 kD subunit (COG0085): MURRU_RS10705 (WP_014033484.1, 1269 aa)
- RpoC, DNA-directed RNA polymerase, beta' subunit/160 kD subunit (COG0086): MURRU_RS10710 (WP_014033485.1, 1432 aa)
- RpoD, DNA-directed RNA polymerase, sigma subunit (sigma70/sigma32) (COG0568): MURRU_RS00935 (WP_014031528.1, 288 aa), MURRU_RS10050 (WP_014033356.1, 287 aa), MURRU_RS15550 (WP_014034439.1, 287 aa)
- RpoE, DNA-directed RNA polymerase specialized sigma subunit, sigma24 family (COG1595): MURRU_RS00260 (WP_014031395.1, 169 aa), MURRU_RS00560 (WP_014031456.1, 175 aa), MURRU_RS01125 (WP_014031567.1, 264 aa), MURRU_RS01585 (WP_014031659.1, 178 aa), MURRU_RS03140 (WP_014031970.1, 166 aa), MURRU_RS03525 (WP_014032047.1, 184 aa), MURRU_RS07030 (WP_014032753.1, 176 aa), MURRU_RS07615 (WP_014032873.1, 182 aa), MURRU_RS07720 (WP_014032894.1, 181 aa), MURRU_RS09820 (WP_014033311.1, 191 aa), MURRU_RS10295 (WP_014033406.1, 209 aa), MURRU_RS10350 (WP_014033417.1, 186 aa), MURRU_RS10365 (WP_014033420.1, 188 aa), MURRU_RS10820 (WP_014033508.1, 192 aa), MURRU_RS11815 (WP_014033700.1, 164 aa), MURRU_RS11935 (WP_014033724.1, 185 aa), MURRU_RS12430 (WP_014033823.1, 192 aa), MURRU_RS12655 (WP_014033864.1, 182 aa), MURRU_RS13135 (WP_014033961.1, 226 aa), MURRU_RS13290 (WP_014033992.1, 185 aa), MURRU_RS13515 (WP_014034036.1, 179 aa), MURRU_RS13665 (WP_014034062.1, 176 aa), MURRU_RS13825 (WP_014034094.1, 193 aa), MURRU_RS15035 (WP_014034330.1, 194 aa), MURRU_RS16505 (WP_014034624.1, 184 aa), MURRU_RS16605 (WP_014034640.1, 192 aa), MURRU_RS16695 (WP_014034658.1, 182 aa)
- RpoN, DNA-directed RNA polymerase specialized sigma subunit, sigma54 homolog (COG1508): MURRU_RS08910 (WP_014033133.1, 485 aa)
Not found in this genome: RpoE (COG3343), RpoEps (COG5503), RpoF (COG1460), RpoZ (COG1758), FliA (COG1191), RPB5 (COG2012), RPB7 (COG1095), RPB9 (COG1594), RPB11 (COG1761), RPC10 (COG1996)
